Cdh22
Organism: Rattus norvegicus (translated from human by orthology)
Evidence: text mining, prediction, high-throughput screens or automatic expansion of pathway diagrams; not curated as such by hand
Identifier: Q63315
Protein name: Cadherin-22

Text-mined or predicted regulation:
Transcription factors without a cited paper, each regulates transcription of Cdh22: A0A8I5ZMQ8, A6IHU9, Egr1, Esr1, Fos, Foxa1, Gata2, Gata3, Mitf, Prdm14 [PAZAR, DoRothEA confidence D]; A0A8I6GBK7, A6I0N3, Ascl1, Eomes, Esrra, Kdm5b, Max, Pdx1, Relb, Smad4, Tcf7l2, Zfp1007l1, Zfp273l-ps1, Zkscan1, Znf24, Znf750 [ReMap, DoRothEA confidence D]; Clock [HOCOMOCO, ReMap, DoRothEA confidence C]; Tfap2c, Zfp263 [PAZAR, ReMap, DoRothEA confidence B]